Calvin cycle in Aurantiacibacter gangjinensis

Class: Carbohydrate biosynthesis. Proteins placed by automatic annotation (unreviewed entries).

Other members. Genes: AAW01_06705 (A0A0G9ML16)
